Monobactam biosynthesis - Pampinifervens diazotrophicum
KEGG pathway pdiz00261
Organism: Pampinifervens diazotrophicum (Prokaryotes > Bacteria > Aquificota > Pampinifervens)
Genes are placed on KEGG's reference pathway by orthology. The organism may not use every step.
Only part of this genome's gene assignments is listed here.
Class: Metabolism > Biosynthesis of other secondary metabolites

Monobactams are beta-lactam antibiotics containing a monocyclic beta-lactam nucleus, which is structurally different from penicillin and cephalosporin core structures with another fused ring. This diagram shows biosynthesis of nocardicin A, a naturally occurring monobactam, via the pentapeptide formed by condensation of L-4-hydroxyphenylglycine (L-pHPG), L-arginine and L-serine. Other naturally occurring monobactams are also shown but the biosynthetic pathway is not yet fully characterized. Sulfazecin and other 3-aminomonobactamic acid derivatives are derived from serine or threonine, and tabtoxinine-beta-lactam is a phytotoxin. Aztreonam, a synthetic monobactam originally isolated as SQ 26,180 from Chromobacterium violaceum, is the first clinically used monobactam.

## Reactions
  L-Aspartate => 4-Phospho-L-aspartate. ATP + L-Aspartate <=> ADP + 4-Phospho-L-aspartate (R00480, EC 2.7.2.4). Catalysed by aspartate kinase: IAE16_09470.
  Pyruvate + L-Aspartate 4-semialdehyde => (2S,4S)-4-Hydroxy-2,3,4,5-tetrahydrodipicolinate. L-Aspartate 4-semialdehyde + Pyruvate <=> (2S,4S)-4-Hydroxy-2,3,4,5-tetrahydrodipicolinate + H2O (R10147, EC 4.3.3.7). Catalysed by 4-hydroxy-tetrahydrodipicolinate synthase: dapA (IAE16_09415).
  (2S,4S)-4-Hydroxy-2,3,4,5-tetrahydrodipicolinate => 2,3,4,5-Tetrahydrodipicolinate. 2,3,4,5-Tetrahydrodipicolinate + NAD+ + H2O <=> (2S,4S)-4-Hydroxy-2,3,4,5-tetrahydrodipicolinate + NADH + H+ (R04198, EC 1.17.1.8). Catalysed by 4-hydroxy-tetrahydrodipicolinate reductase: dapB (IAE16_05915).
  (2S,4S)-4-Hydroxy-2,3,4,5-tetrahydrodipicolinate => 2,3,4,5-Tetrahydrodipicolinate. 2,3,4,5-Tetrahydrodipicolinate + NADP+ + H2O <=> (2S,4S)-4-Hydroxy-2,3,4,5-tetrahydrodipicolinate + NADPH + H+ (R04199, EC 1.17.1.8). Catalysed by 4-hydroxy-tetrahydrodipicolinate reductase: dapB.

## Other genes on the map
  asd (IAE16_04820): aspartate-semialdehyde dehydrogenase [K00133; EC 1.2.1.11]
